DUMP biosynthesis in Flammeovirga aprica JL-4

Class: Pyrimidine metabolism. Proteins placed by automatic annotation (unreviewed entries).

Sub-pathway: dUMP from dCTP (dUTP route)
Step 2 of 2: dUTP diphosphatase (EC 3.6.1.23). Genes: dut (HHU12_03875, A0A7X9RTD4)
  dUTP + H2O = dUMP + diphosphate + H(+) [RHEA:10248]
